XMP biosynthesis via de novo pathway in Alectoria fallacina

Class: Purine metabolism. Proteins placed by automatic annotation (unreviewed entries).

Sub-pathway: XMP from IMP
Step 1 of 1: IMP dehydrogenase (EC 1.1.1.205). Genes: ALECFALPRED_005950 (A0A8H3G7N5)
  IMP + NAD(+) + H2O = XMP + NADH + H(+) [RHEA:11708]
